Minicystis-rosea (paromita98/RECONSTRUCTION-OF-GENOME-SCALE-METABOLIC-MODEL), a genome-scale metabolic model of Minicystis rosea: subsystems with one or two reactions (part 2 of 4)

oxalate degradation V
1. Oxalate carboxy-lyase, EC 4.1.1.2
   H+ + Oxalate → CO2 + Formate  (cytosol)
   Genes: NZ_CP016211_1_2261350_2262366

sulfite oxidation I
1. Sulfite:ferricytochrome-c oxidoreductase, EC 1.8.2.1
   H2O + 2 Cytochrome c3+ + Sulfite → 3 H+ + 2 Cytochrome c2+ + Sulfate  (cytosol)

dissimilatory sulfate reduction I (to hydrogen sufide))
1. ATP:sulfate adenylyltransferase, EC 2.7.7.4
   ATP + Sulfate ⇌ PPi + APS  (cytosol)
   Genes: NZ_CP016211_1_5394214_5392916 and NZ_CP016211_1_5395119_5394214
2. ATP:selenate adenylyltransferase, EC 2.7.7.4
   ATP + Selenate → H+ + PPi + Adenylylselenate  (cytosol)
   Genes: NZ_CP016211_1_5394214_5392916 and NZ_CP016211_1_5395119_5394214

sulfite oxidation III
1. ATP:sulfate adenylyltransferase, EC 2.7.7.4
   ATP + Sulfate ⇌ PPi + APS  (cytosol)
   Genes: NZ_CP016211_1_5394214_5392916 and NZ_CP016211_1_5395119_5394214
2. ATP:selenate adenylyltransferase, EC 2.7.7.4
   ATP + Selenate → H+ + PPi + Adenylylselenate  (cytosol)
   Genes: NZ_CP016211_1_5394214_5392916 and NZ_CP016211_1_5395119_5394214

sulfite oxidation IV
1. Sulfite:oxygen oxidoreductase, EC 1.8.3.1
   H2O + O2 + Sulfite → H+ + H2O2 + Sulfate  (cytosol)

5,6-dimethylbenzimidazole biosynthesis I (aerobic)
1. ATP:riboflavin 5'-phosphotransferase, EC 2.7.1.26
   Riboflavin + ATP → H+ + ADP + FMN  (cytosol)

roseoflavin biosynthesis
1. ATP:riboflavin 5'-phosphotransferase, EC 2.7.1.26
   Riboflavin + ATP → H+ + ADP + FMN  (cytosol)

L-ornithine degradation II (Stickland reaction)
1. L-Arginine iminohydrolase, EC 3.5.3.6
   H2O + L-Arginine → NH3 + Citrulline  (cytosol)
2. Carbamoyl-phosphate:L-ornithine carbamoyltransferase, EC 2.1.3.3
   Carbamoylphosphate + Ornithine → H+ + Phosphate + Citrulline  (cytosol)

PWY4
1. L-Arginine iminohydrolase, EC 3.5.3.6
   H2O + L-Arginine → NH3 + Citrulline  (cytosol)

L-arginine degradation IV (arginine decarboxylase/agmatine deiminase pathway)
1. L-arginine carboxy-lyase (agmatine-forming), EC 4.1.1.19
   H+ + L-Arginine → CO2 + Agmatine  (cytosol)
   Genes: NZ_CP016211_1_184068_185981
2. N-Carbamoylputrescine amidohydrolase, EC 3.5.1.53
   2 H+ + H2O + N-Carbamoylputrescine → CO2 + NH3 + Putrescine  (cytosol)
   Genes: NZ_CP016211_1_15297414_15296581

arginine dependent acid resistance
1. L-arginine carboxy-lyase (agmatine-forming), EC 4.1.1.19
   H+ + L-Arginine → CO2 + Agmatine  (cytosol)
   Genes: NZ_CP016211_1_184068_185981

L-arginine degradation III (arginine decarboxylase/agmatinase pathway)
1. L-arginine carboxy-lyase (agmatine-forming), EC 4.1.1.19
   H+ + L-Arginine → CO2 + Agmatine  (cytosol)
   Genes: NZ_CP016211_1_184068_185981
2. Agmatine amidinohydrolase, EC 3.5.3.11
   H2O + Agmatine → Urea + Putrescine  (cytosol)

putrescine biosynthesis I
1. L-arginine carboxy-lyase (agmatine-forming), EC 4.1.1.19
   H+ + L-Arginine → CO2 + Agmatine  (cytosol)
   Genes: NZ_CP016211_1_184068_185981
2. Agmatine amidinohydrolase, EC 3.5.3.11
   H2O + Agmatine → Urea + Putrescine  (cytosol)

putrescine biosynthesis II
1. L-arginine carboxy-lyase (agmatine-forming), EC 4.1.1.19
   H+ + L-Arginine → CO2 + Agmatine  (cytosol)
   Genes: NZ_CP016211_1_184068_185981
2. N-Carbamoylputrescine amidohydrolase, EC 3.5.1.53
   2 H+ + H2O + N-Carbamoylputrescine → CO2 + NH3 + Putrescine  (cytosol)
   Genes: NZ_CP016211_1_15297414_15296581

L-serine biosynthesis II
1. L-Serine:pyruvate aminotransferase, EC 2.6.1.51
   Pyruvate + L-Serine ⇌ L-Alanine + Hydroxypyruvate  (cytosol)
   Genes: NZ_CP016211_1_5391883_5390735

D-cycloserine biosynthesis
1. acetyl-CoA:L-serine O-acetyltransferase, EC 2.3.1.30
   Acetyl-CoA + L-Serine → CoA + O-Acetyl-L-serine  (cytosol)

N-3-oxalyl-L-2,3-diaminopropanoate biosynthesis
1. acetyl-CoA:L-serine O-acetyltransferase, EC 2.3.1.30
   Acetyl-CoA + L-Serine → CoA + O-Acetyl-L-serine  (cytosol)
2. Oxalyl-CoA:L-2,3-diaminopropanoate N3-oxalyltransferase, EC 2.3.1.58
   Oxalyl-CoA + L-2,3-Diaminopropionate → H+ + CoA + N3-Oxalyl-L-2,3-diaminopropanoate  (cytosol)
   Genes: NZ_CP016211_1_7557097_7556144 or NZ_CP016211_1_9797325_9798239

vancomycin resistance II
1. serine racemase, EC 5.1.1.10, 5.1.1.18
   L-Serine ⇌ D-Serine  (cytosol)
2. D-Ala-D-Ala dipeptidase, EC 3.4.13.22
   H2O + Ala-Ala → 2 D-Alanine  (cytosol)

PWY-8140
1. serine racemase, EC 5.1.1.10, 5.1.1.18
   L-Serine ⇌ D-Serine  (cytosol)

betanidin degradation
1. methanol:hydrogen-peroxide oxidoreductase, EC 1.11.1.6, 1.11.1.21
   H2O2 + Methanol → 2 H2O + Formaldehyde  (cytosol)
   Genes: NZ_CP016211_1_13307766_13305637 or NZ_CP016211_1_14144534_14145814 or NZ_CP016211_1_1621853_1620405
2. L-phenylalanine:oxygen oxidoreductase (decarboxylating), EC 1.11.1.7
   O2 + L-Phenylalanine → CO2 + H2O + 2-Phenylacetamide  (cytosol)

baicalein degradation (hydrogen peroxide detoxification)
1. methanol:hydrogen-peroxide oxidoreductase, EC 1.11.1.6, 1.11.1.21
   H2O2 + Methanol → 2 H2O + Formaldehyde  (cytosol)
   Genes: NZ_CP016211_1_13307766_13305637 or NZ_CP016211_1_14144534_14145814 or NZ_CP016211_1_1621853_1620405
2. L-phenylalanine:oxygen oxidoreductase (decarboxylating), EC 1.11.1.7
   O2 + L-Phenylalanine → CO2 + H2O + 2-Phenylacetamide  (cytosol)

luteolin triglucuronide degradation
1. methanol:hydrogen-peroxide oxidoreductase, EC 1.11.1.6, 1.11.1.21
   H2O2 + Methanol → 2 H2O + Formaldehyde  (cytosol)
   Genes: NZ_CP016211_1_13307766_13305637 or NZ_CP016211_1_14144534_14145814 or NZ_CP016211_1_1621853_1620405
2. L-phenylalanine:oxygen oxidoreductase (decarboxylating), EC 1.11.1.7
   O2 + L-Phenylalanine → CO2 + H2O + 2-Phenylacetamide  (cytosol)

xanthommatin biosynthesis
1. methanol:hydrogen-peroxide oxidoreductase, EC 1.11.1.6, 1.11.1.21
   H2O2 + Methanol → 2 H2O + Formaldehyde  (cytosol)
   Genes: NZ_CP016211_1_13307766_13305637 or NZ_CP016211_1_14144534_14145814 or NZ_CP016211_1_1621853_1620405
2. L-phenylalanine:oxygen oxidoreductase (decarboxylating), EC 1.11.1.7
   O2 + L-Phenylalanine → CO2 + H2O + 2-Phenylacetamide  (cytosol)

formaldehyde oxidation IV (thiol-independent)
1. Formaldehyde:NAD+ oxidoreductase, EC 1.2.1.46
   H2O + NAD + Formaldehyde → 2 H+ + NADH + Formate  (cytosol)
   Genes: NZ_CP016211_1_4251605_4250466 or NZ_CP016211_1_4636224_4637420

creatinine degradation I
1. Sarcosine:oxygen oxidoreductase (demethylating), EC 1.5.3.1
   H2O + O2 + Sarcosine → H2O2 + Glycine + Formaldehyde  (cytosol)

creatinine degradation II
1. Sarcosine:oxygen oxidoreductase (demethylating), EC 1.5.3.1
   H2O + O2 + Sarcosine → H2O2 + Glycine + Formaldehyde  (cytosol)

thiamine salvage I
1. ATP:thiamin-phosphate phosphotransferase, EC 2.7.4.16
   H+ + ATP + Thiamine phosphate → TPP + ADP  (cytosol)

L-ascorbate biosynthesis VII (plants, D-galacturonate pathway)
1. L-Galactono-1,4-lactone:ferricytochrome-c oxidoreductase, EC 1.3.2.3
   2 Cytochrome c3+ + L-Galactono-1,4-lactone → 3 H+ + 2 Cytochrome c2+ + L-Ascorbate  (cytosol)
2. rxn07494, EC 1.3.2.3
   2 Cytochrome c3+ + L-Ascorbate → 2 H+ + 2 Cytochrome c2+ + Dehydroascorbate  (cytosol)

L-ascorbate degradation III
1. rxn02280, EC 1.11.1.11
   2 H+ + 2 Ascorbate radical → L-Ascorbate + Dehydroascorbate  (cytosol)
2. L-Ascorbate:hydrogen-peroxide oxidoreductase, EC 1.11.1.11
   H2O2 + L-Ascorbate → 2 H2O + Dehydroascorbate  (cytosol)

L-ascorbate degradation II (bacterial, aerobic)
1. rxn02280, EC 1.11.1.11
   2 H+ + 2 Ascorbate radical → L-Ascorbate + Dehydroascorbate  (cytosol)
2. L-Ascorbate:hydrogen-peroxide oxidoreductase, EC 1.11.1.11
   H2O2 + L-Ascorbate → 2 H2O + Dehydroascorbate  (cytosol)

seleno-amino acid detoxification and volatilization II
1. S-Adenosyl-L-methionine:L-methionine S-methyltransferase, EC 2.1.1.12
   L-Methionine + S-Adenosyl-L-methionine ⇌ S-Adenosyl-homocysteine + S-Methyl-L-methionine  (cytosol)
2. S-Adenosyl-L-methionine:L-methionine S-methyltransferase, EC 2.1.1.12
   S-Adenosyl-L-methionine + Selenomethionine → S-Adenosyl-homocysteine + Se-Methylselenomethionine  (cytosol)

fosfomycin biosynthesis
1. Phosphoenolpyruvate 2,3-phosphonomutase, EC 5.4.2.9
   Phosphoenolpyruvate ⇌ 3-Phosphonopyruvate  (cytosol)
2. 3-phosphonopyruvate carboxy-lyase, EC 4.1.1.82
   2 H+ + 3-Phosphonopyruvate → CO2 + Phosphonoacetaldehyde  (cytosol)

dehydrophos biosynthesis
1. Phosphoenolpyruvate 2,3-phosphonomutase, EC 5.4.2.9
   Phosphoenolpyruvate ⇌ 3-Phosphonopyruvate  (cytosol)
2. 3-phosphonopyruvate carboxy-lyase, EC 4.1.1.82
   2 H+ + 3-Phosphonopyruvate → CO2 + Phosphonoacetaldehyde  (cytosol)

FR-900098 and FR-33289 antibiotics biosynthesis
1. Phosphoenolpyruvate 2,3-phosphonomutase, EC 5.4.2.9
   Phosphoenolpyruvate ⇌ 3-Phosphonopyruvate  (cytosol)

rhizocticin A and B biosynthesis
1. Phosphoenolpyruvate 2,3-phosphonomutase, EC 5.4.2.9
   Phosphoenolpyruvate ⇌ 3-Phosphonopyruvate  (cytosol)
2. 3-phosphonopyruvate carboxy-lyase, EC 4.1.1.82
   2 H+ + 3-Phosphonopyruvate → CO2 + Phosphonoacetaldehyde  (cytosol)

PWY-8067
1. Phosphoenolpyruvate 2,3-phosphonomutase, EC 5.4.2.9
   Phosphoenolpyruvate ⇌ 3-Phosphonopyruvate  (cytosol)
2. 3-phosphonopyruvate carboxy-lyase, EC 4.1.1.82
   2 H+ + 3-Phosphonopyruvate → CO2 + Phosphonoacetaldehyde  (cytosol)

L-tyrosine degradation II
1. L-Tryptophan:2-oxoglutarate aminotransferase, EC 2.6.1.1, 2.6.1.57, 2.6.1.27
   2-Oxoglutarate + L-Tryptophan ⇌ L-Glutamate + Indolepyruvate  (cytosol)
   Genes: NZ_CP016211_1_1309306_1310451
2. 5-Hydroxy-L-tryptophan:2-oxoglutarate aminotransferase, EC 2.6.1.1, 2.6.1.57, 2.6.1.27
   2-Oxoglutarate + 5-Hydroxy-L-tryptophan ⇌ L-Glutamate + 5-Hydroxyindolepyruvate  (cytosol)
   Genes: NZ_CP016211_1_1309306_1310451

4-hydroxyphenylpyruvate biosynthesis
1. L-Tryptophan:2-oxoglutarate aminotransferase, EC 2.6.1.1, 2.6.1.57, 2.6.1.27
   2-Oxoglutarate + L-Tryptophan ⇌ L-Glutamate + Indolepyruvate  (cytosol)
   Genes: NZ_CP016211_1_1309306_1310451
2. 5-Hydroxy-L-tryptophan:2-oxoglutarate aminotransferase, EC 2.6.1.1, 2.6.1.57, 2.6.1.27
   2-Oxoglutarate + 5-Hydroxy-L-tryptophan ⇌ L-Glutamate + 5-Hydroxyindolepyruvate  (cytosol)
   Genes: NZ_CP016211_1_1309306_1310451

L-tyrosine degradation IV (to 4-methylphenol)
1. L-Tryptophan:2-oxoglutarate aminotransferase, EC 2.6.1.1, 2.6.1.57, 2.6.1.27
   2-Oxoglutarate + L-Tryptophan ⇌ L-Glutamate + Indolepyruvate  (cytosol)
   Genes: NZ_CP016211_1_1309306_1310451
2. 5-Hydroxy-L-tryptophan:2-oxoglutarate aminotransferase, EC 2.6.1.1, 2.6.1.57, 2.6.1.27
   2-Oxoglutarate + 5-Hydroxy-L-tryptophan ⇌ L-Glutamate + 5-Hydroxyindolepyruvate  (cytosol)
   Genes: NZ_CP016211_1_1309306_1310451

atromentin biosynthesis
1. L-Tryptophan:2-oxoglutarate aminotransferase, EC 2.6.1.1, 2.6.1.57, 2.6.1.27
   2-Oxoglutarate + L-Tryptophan ⇌ L-Glutamate + Indolepyruvate  (cytosol)
   Genes: NZ_CP016211_1_1309306_1310451
2. 5-Hydroxy-L-tryptophan:2-oxoglutarate aminotransferase, EC 2.6.1.1, 2.6.1.57, 2.6.1.27
   2-Oxoglutarate + 5-Hydroxy-L-tryptophan ⇌ L-Glutamate + 5-Hydroxyindolepyruvate  (cytosol)
   Genes: NZ_CP016211_1_1309306_1310451

secologanin and strictosidine biosynthesis
1. L-Tryptophan decarboxy-lyase, EC 4.1.1.28, 4.1.1.105
   H+ + L-Tryptophan → CO2 + Tryptamine  (cytosol)
   Genes: NZ_CP016211_1_11373422_11374807 or NZ_CP016211_1_15368394_15369776

hydroxycinnamic acid serotonin amides biosynthesis
1. L-Tryptophan decarboxy-lyase, EC 4.1.1.28, 4.1.1.105
   H+ + L-Tryptophan → CO2 + Tryptamine  (cytosol)
   Genes: NZ_CP016211_1_11373422_11374807 or NZ_CP016211_1_15368394_15369776

beta-carboline biosynthesis
1. L-Tryptophan decarboxy-lyase, EC 4.1.1.28, 4.1.1.105
   H+ + L-Tryptophan → CO2 + Tryptamine  (cytosol)
   Genes: NZ_CP016211_1_11373422_11374807 or NZ_CP016211_1_15368394_15369776

psilocybin biosynthesis
1. L-Tryptophan decarboxy-lyase, EC 4.1.1.28, 4.1.1.105
   H+ + L-Tryptophan → CO2 + Tryptamine  (cytosol)
   Genes: NZ_CP016211_1_11373422_11374807 or NZ_CP016211_1_15368394_15369776

phenylpropanoid biosynthesis, initial reactions
1. L-phenylalanine ammonia-lyase (trans-cinnamate-forming), EC 4.3.1.23, 4.3.1.25
   L-Phenylalanine → NH3 + (E)-Cinnamate  (cytosol)

ephedrine biosynthesis
1. L-phenylalanine ammonia-lyase (trans-cinnamate-forming), EC 4.3.1.23, 4.3.1.25
   L-Phenylalanine → NH3 + (E)-Cinnamate  (cytosol)

trans-cinnamoyl-CoA biosynthesis
1. L-phenylalanine ammonia-lyase (trans-cinnamate-forming), EC 4.3.1.23, 4.3.1.25
   L-Phenylalanine → NH3 + (E)-Cinnamate  (cytosol)

pyruvate fermentation to lactate
1. (S)-Lactate:NAD+ oxidoreductase, EC 1.1.1.27
   NAD + L-Lactate ⇌ Pyruvate + H+ + NADH  (cytosol)
   Genes: NZ_CP016211_1_13654275_13653424
2. 3-Mercaptolactate:NAD+ oxidoreductase, EC 1.1.1.27
   NAD + 3-Mercaptolactate ⇌ H+ + NADH + Mercaptopyruvate  (cytosol)
   Genes: NZ_CP016211_1_13654275_13653424

vancomycin resistance I
1. (R)-Lactate:NAD+ oxidoreductase, EC 1.1.1.28
   NAD + D-Lactate ⇌ Pyruvate + H+ + NADH  (cytosol)
2. D-Ala-D-Ala dipeptidase, EC 3.4.13.22
   H2O + Ala-Ala → 2 D-Alanine  (cytosol)

PWY-8274
1. (R)-Lactate:NAD+ oxidoreductase, EC 1.1.1.28
   NAD + D-Lactate ⇌ Pyruvate + H+ + NADH  (cytosol)

4-aminobutanoate degradation IV
1. Succinate-semialdehyde:NAD+ oxidoreductase, EC 1.2.1.24
   H2O + NAD + 4-Oxobutanoate → 2 H+ + NADH + Succinate  (cytosol)
   Genes: NZ_CP016211_1_13020387_13018873 or NZ_CP016211_1_14442815_14441388 or NZ_CP016211_1_15517310_15515874 or NZ_CP016211_1_3965254_3966495 or NZ_CP016211_1_3995247_3993802 or NZ_CP016211_1_6107552_6108904 or NZ_CP016211_1_6728953_6727523

4-aminobutanoate degradation I
1. Succinate-semialdehyde:NAD+ oxidoreductase, EC 1.2.1.24
   H2O + NAD + 4-Oxobutanoate → 2 H+ + NADH + Succinate  (cytosol)
   Genes: NZ_CP016211_1_13020387_13018873 or NZ_CP016211_1_14442815_14441388 or NZ_CP016211_1_15517310_15515874 or NZ_CP016211_1_3965254_3966495 or NZ_CP016211_1_3995247_3993802 or NZ_CP016211_1_6107552_6108904 or NZ_CP016211_1_6728953_6727523
2. beta-alanine:2-oxoglutarate aminotransferase, EC 2.6.1.120
   2-Oxoglutarate + beta-Alanine ⇌ L-Glutamate + 3-Oxopropanoate  (cytosol)
   Genes: NZ_CP016211_1_12105393_12104104 or NZ_CP016211_1_9713560_9714822

N-methylpyrrolidone degradation
1. Succinate-semialdehyde:NAD+ oxidoreductase, EC 1.2.1.24
   H2O + NAD + 4-Oxobutanoate → 2 H+ + NADH + Succinate  (cytosol)
   Genes: NZ_CP016211_1_13020387_13018873 or NZ_CP016211_1_14442815_14441388 or NZ_CP016211_1_15517310_15515874 or NZ_CP016211_1_3965254_3966495 or NZ_CP016211_1_3995247_3993802 or NZ_CP016211_1_6107552_6108904 or NZ_CP016211_1_6728953_6727523

4-hydroxyphenylacetate degradation
1. Succinate-semialdehyde:NADP+ oxidoreductase, EC 1.2.1.79
   H2O + NADP + 4-Oxobutanoate → 2 H+ + NADPH + Succinate  (cytosol)
   Genes: NZ_CP016211_1_14442815_14441388 or NZ_CP016211_1_15517280_15515829 or NZ_CP016211_1_3965134_3966495 or NZ_CP016211_1_6107594_6108952 or NZ_CP016211_1_6728941_6727532
2. 5-carboxymethyl-2-hydroxymuconic-semialdehyde:NAD+ oxidoreductase, EC 1.2.1.60
   H2O + NAD + 5-Carboxymethyl-2-hydroxymuconic semialdehyde ⇌ 2 H+ + NADH + 5-Carboxymethyl-2-hydroxymuconate  (cytosol)
   Genes: NZ_CP016211_1_13020387_13018873 or NZ_CP016211_1_14442824_14441373 or NZ_CP016211_1_15299171_15297720 or NZ_CP016211_1_6728941_6727532

nicotine degradation I (pyridine pathway)
1. Succinate-semialdehyde:NADP+ oxidoreductase, EC 1.2.1.79
   H2O + NADP + 4-Oxobutanoate → 2 H+ + NADPH + Succinate  (cytosol)
   Genes: NZ_CP016211_1_14442815_14441388 or NZ_CP016211_1_15517280_15515829 or NZ_CP016211_1_3965134_3966495 or NZ_CP016211_1_6107594_6108952 or NZ_CP016211_1_6728941_6727532
2. beta-alanine:2-oxoglutarate aminotransferase, EC 2.6.1.120
   2-Oxoglutarate + beta-Alanine ⇌ L-Glutamate + 3-Oxopropanoate  (cytosol)
   Genes: NZ_CP016211_1_12105393_12104104 or NZ_CP016211_1_9713560_9714822

4-aminobutanoate degradation II
1. Succinate-semialdehyde:NADP+ oxidoreductase, EC 1.2.1.79
   H2O + NADP + 4-Oxobutanoate → 2 H+ + NADPH + Succinate  (cytosol)
   Genes: NZ_CP016211_1_14442815_14441388 or NZ_CP016211_1_15517280_15515829 or NZ_CP016211_1_3965134_3966495 or NZ_CP016211_1_6107594_6108952 or NZ_CP016211_1_6728941_6727532
2. beta-alanine:2-oxoglutarate aminotransferase, EC 2.6.1.120
   2-Oxoglutarate + beta-Alanine ⇌ L-Glutamate + 3-Oxopropanoate  (cytosol)
   Genes: NZ_CP016211_1_12105393_12104104 or NZ_CP016211_1_9713560_9714822

nicotine degradation II (pyrrolidine pathway)
1. Succinate-semialdehyde:NADP+ oxidoreductase, EC 1.2.1.79
   H2O + NADP + 4-Oxobutanoate → 2 H+ + NADPH + Succinate  (cytosol)
   Genes: NZ_CP016211_1_14442815_14441388 or NZ_CP016211_1_15517280_15515829 or NZ_CP016211_1_3965134_3966495 or NZ_CP016211_1_6107594_6108952 or NZ_CP016211_1_6728941_6727532

methanofuran biosynthesis
1. L-tyrosine carboxy-lyase (tyramine-forming), EC 4.1.1.28, 4.1.1.25
   H+ + L-Tyrosine → CO2 + Tyramine  (cytosol)
   Genes: NZ_CP016211_1_11373422_11374807 or NZ_CP016211_1_15368394_15369776
2. 3,4-Dihydroxy-L-phenylalanine carboxy-lyase, EC 4.1.1.28, 4.1.1.25
   H+ + L-Dopa → CO2 + Dopamine  (cytosol)
   Genes: NZ_CP016211_1_11373422_11374807 or NZ_CP016211_1_15368394_15369776

octopamine biosynthesis
1. L-tyrosine carboxy-lyase (tyramine-forming), EC 4.1.1.28, 4.1.1.25
   H+ + L-Tyrosine → CO2 + Tyramine  (cytosol)
   Genes: NZ_CP016211_1_11373422_11374807 or NZ_CP016211_1_15368394_15369776
2. 3,4-Dihydroxy-L-phenylalanine carboxy-lyase, EC 4.1.1.28, 4.1.1.25
   H+ + L-Dopa → CO2 + Dopamine  (cytosol)
   Genes: NZ_CP016211_1_11373422_11374807 or NZ_CP016211_1_15368394_15369776

jadomycin biosynthesis
1. Acetyl-CoA:carbon-dioxide ligase (ADP-forming), EC 6.4.1.2
   ATP + H2CO3 + Acetyl-CoA → H+ + ADP + Phosphate + Malonyl-CoA  (cytosol)
   Genes: (NZ_CP016211_1_10719149_10720078 or NZ_CP016211_1_14590017_14588503 or NZ_CP016211_1_15134929_15133595 or NZ_CP016211_1_2610390_2608888 or NZ_CP016211_1_9509500_9507977) and NZ_CP016211_1_2266481_2265672 and (NZ_CP016211_1_2267308_2266496 or NZ_CP016211_1_7472481_7471645)

D-mannose degradation I
1. D-mannose-6-phosphate aldose-ketose-isomerase, EC 5.3.1.8
   D-mannose-6-phosphate ⇌ D-fructose-6-phosphate  (cytosol)
   Genes: NZ_CP016211_1_11258073_11256988
2. D-mannose-6-phosphate aldose-ketose-isomerase, EC 5.3.1.8
   D-mannose-6-phosphate ⇌ 6-O-phosphonato-beta-D-fructofuranose  (cytosol)
   Genes: NZ_CP016211_1_11258073_11256988

mannitol biosynthesis
1. D-mannose-6-phosphate aldose-ketose-isomerase, EC 5.3.1.8
   D-mannose-6-phosphate ⇌ D-fructose-6-phosphate  (cytosol)
   Genes: NZ_CP016211_1_11258073_11256988
2. D-mannose-6-phosphate aldose-ketose-isomerase, EC 5.3.1.8
   D-mannose-6-phosphate ⇌ 6-O-phosphonato-beta-D-fructofuranose  (cytosol)
   Genes: NZ_CP016211_1_11258073_11256988

L-cysteine degradation II
1. L-Cysteine hydrogen-sulfide-lyase (deaminating; pyruvate-forming), EC 4.4.1.1, 4.2.1.15
   H2O + L-Cysteine → Pyruvate + H+ + NH3 + H2S  (cytosol)
   Genes: NZ_CP016211_1_13110955_13112073 or NZ_CP016211_1_5854424_5853300 or NZ_CP016211_1_9804865_9805869

nitrate reduction II (assimilatory)
1. nitrite:NAD+ oxidoreductase, EC 1.7.1.1, 1.6.6.1
   H+ + NADH + Nitrate → H2O + Nitrite + NAD  (cytosol)
   Genes: NZ_CP016211_1_1297647_1296901
2. Ammonia:ferredoxin oxidoreductase, EC 1.7.7.1
   8 H+ + Nitrite + 6 Reducedferredoxin → 2 H2O + NH3 + 6 Oxidizedferredoxin  (cytosol)

nitroethane degradation
1. Nitroethane:oxygen oxidoreductase, EC 1.7.3.1
   H+ + H2O2 + Nitrite + Acetaldehyde ⇌ H2O + O2 + Nitroethane  (cytosol)

2-nitrobenzoate degradation II
1. Anthranilate,NADH:oxygen oxidoreductase (1,2-hydroxylating, deaminating, decarboxylating), EC 1.14.12.1
   3 H+ + O2 + NADH + Anthranilate → CO2 + NH3 + NAD + Catechol  (cytosol)
2. Anthranilate,NADPH:oxygen oxidoreductase (1,2-hydroxylating, deaminating, decarboxylating), EC 1.14.12.1
   3 H+ + O2 + NADPH + Anthranilate → CO2 + NH3 + NADP + Catechol  (cytosol)

anthranilate degradation I (aerobic)
1. Anthranilate,NADH:oxygen oxidoreductase (1,2-hydroxylating, deaminating, decarboxylating), EC 1.14.12.1
   3 H+ + O2 + NADH + Anthranilate → CO2 + NH3 + NAD + Catechol  (cytosol)
2. Anthranilate,NADPH:oxygen oxidoreductase (1,2-hydroxylating, deaminating, decarboxylating), EC 1.14.12.1
   3 H+ + O2 + NADPH + Anthranilate → CO2 + NH3 + NADP + Catechol  (cytosol)

3-oxoadipate degradation
1. Succinyl-CoA:acetyl-CoA C-acyltransferase, EC 2.3.1.16
   CoA + 3-Oxoadipyl-CoA → Acetyl-CoA + Succinyl-CoA  (cytosol)
   Genes: NZ_CP016211_1_11582027_11580759 or NZ_CP016211_1_11746263_11747450
2. Succinyl-CoA:3-oxoadipate CoA-transferase, EC 2.8.3.6
   Succinyl-CoA + 3-Oxoadipate ⇌ Succinate + 3-Oxoadipyl-CoA  (cytosol)
   Genes: NZ_CP016211_1_7473151_7472519

4-methylcatechol degradation (ortho cleavage)
1. Succinyl-CoA:acetyl-CoA C-acyltransferase, EC 2.3.1.16
   CoA + 3-Oxoadipyl-CoA → Acetyl-CoA + Succinyl-CoA  (cytosol)
   Genes: NZ_CP016211_1_11582027_11580759 or NZ_CP016211_1_11746263_11747450
2. Succinyl-CoA:3-oxoadipate CoA-transferase, EC 2.8.3.6
   Succinyl-CoA + 3-Oxoadipate ⇌ Succinate + 3-Oxoadipyl-CoA  (cytosol)
   Genes: NZ_CP016211_1_7473151_7472519

GDP-N-formyl-alpha-D-perosamine biosynthesis
1. GDP-mannose 4,6-hydro-lyase (GDP-4-dehydro-6-deoxy-D-mannose-forming), EC 4.2.1.47
   GDP-mannose → H2O + GDP-4-dehydro-D-rhamnose  (cytosol)
   Genes: NZ_CP016211_1_8651209_8652183

GDP-6-deoxy-D-talose biosynthesis
1. GDP-mannose 4,6-hydro-lyase (GDP-4-dehydro-6-deoxy-D-mannose-forming), EC 4.2.1.47
   GDP-mannose → H2O + GDP-4-dehydro-D-rhamnose  (cytosol)
   Genes: NZ_CP016211_1_8651209_8652183

GDP-D-perosamine biosynthesis
1. GDP-mannose 4,6-hydro-lyase (GDP-4-dehydro-6-deoxy-D-mannose-forming), EC 4.2.1.47
   GDP-mannose → H2O + GDP-4-dehydro-D-rhamnose  (cytosol)
   Genes: NZ_CP016211_1_8651209_8652183

GDP-L-colitose biosynthesis
1. GDP-mannose 4,6-hydro-lyase (GDP-4-dehydro-6-deoxy-D-mannose-forming), EC 4.2.1.47
   GDP-mannose → H2O + GDP-4-dehydro-D-rhamnose  (cytosol)
   Genes: NZ_CP016211_1_8651209_8652183

GDP-mycosamine biosynthesis
1. GDP-mannose 4,6-hydro-lyase (GDP-4-dehydro-6-deoxy-D-mannose-forming), EC 4.2.1.47
   GDP-mannose → H2O + GDP-4-dehydro-D-rhamnose  (cytosol)
   Genes: NZ_CP016211_1_8651209_8652183

PWY-8225
1. GDP-mannose 4,6-hydro-lyase (GDP-4-dehydro-6-deoxy-D-mannose-forming), EC 4.2.1.47
   GDP-mannose → H2O + GDP-4-dehydro-D-rhamnose  (cytosol)
   Genes: NZ_CP016211_1_8651209_8652183

L-ascorbate biosynthesis II (L-gulose pathway)
1. GDPmannose 3,5-epimerase, EC 5.1.3.18
   GDP-mannose ⇌ GDP-L-galactose  (cytosol)
2. rxn07487, EC 5.1.3.18
   GDP-mannose ⇌ GDP-L-gulose  (cytosol)

GDP-L-galactose biosynthesis
1. GDPmannose 3,5-epimerase, EC 5.1.3.18
   GDP-mannose ⇌ GDP-L-galactose  (cytosol)
2. rxn07487, EC 5.1.3.18
   GDP-mannose ⇌ GDP-L-gulose  (cytosol)

homoglutathione biosynthesis
1. L-Glutamate:L-cysteine gamma-ligase (ADP-forming), EC 6.3.2.2
   ATP + L-Glutamate + L-Cysteine → H+ + ADP + Phosphate + gamma-Glutamylcysteine  (cytosol)
   Genes: NZ_CP016211_1_3162322_3161237

L-cysteine biosynthesis VIII (Thermococcus kodakarensis)
1. O3-acetyl-L-serine:hydrogen-sulfide 2-amino-2-carboxyethyltransferase, EC 2.5.1.47
   O-Acetyl-L-serine + H2S → Acetate + L-Cysteine  (cytosol)
   Genes: NZ_CP016211_1_445820_444930 or NZ_CP016211_1_7557097_7556162 or NZ_CP016211_1_7750677_7749769 or NZ_CP016211_1_9797325_9798239
2. O-phospho-L-serine:hydrogen-sulfide 2-amino-2-carboxyethyltransferase, EC 2.5.1.65
   H+ + H2S + phosphoserine → Phosphate + L-Cysteine  (cytosol)

PWY3
1. L-cysteinylglycine dipeptidase, EC 3.4.11.1, 3.4.1.1
   H2O + Cys-Gly → Glycine + L-Cysteine  (cytosol)
   Genes: NZ_CP016211_1_14018046_14019419
2. rxn12003, EC 3.4.11.1, 3.4.1.1
   H2O + R-S-Cysteinylglycine ⇌ H+ + Glycine + R-S-Alanine  (cytosol)
   Genes: NZ_CP016211_1_14018046_14019419

PWY-8120
1. beta-alanine:2-oxoglutarate aminotransferase, EC 2.6.1.120
   2-Oxoglutarate + beta-Alanine ⇌ L-Glutamate + 3-Oxopropanoate  (cytosol)
   Genes: NZ_CP016211_1_12105393_12104104 or NZ_CP016211_1_9713560_9714822
2. 3-hydroxypropionate:NADP+ oxidoreductase, EC 1.1.1.298
   H+ + NADPH + 3-Oxopropanoate → NADP + Hydracrylic acid  (cytosol)
   Genes: NZ_CP016211_1_5930545_5929964

glycine biosynthesis I
1. 5,10-Methylenetetrahydrofolate:glycine hydroxymethyltransferase, EC 2.1.2.1
   H2O + Glycine + 5-10-Methylenetetrahydrofolate ⇌ L-Serine + Tetrahydrofolate  (cytosol)
   Genes: NZ_CP016211_1_8272502_8273758
2. 5,10-methylenetetrahydromethanopterin:glycine hydroxymethyltransferase, EC 2.1.2.1
   L-Serine + H4MPT → H2O + Glycine + 5,10-Methylenetetrahydromethanopterin  (cytosol)
   Genes: NZ_CP016211_1_8272502_8273758 Closed in the default model.

photorespiration
1. 5,10-Methylenetetrahydrofolate:glycine hydroxymethyltransferase, EC 2.1.2.1
   H2O + Glycine + 5-10-Methylenetetrahydrofolate ⇌ L-Serine + Tetrahydrofolate  (cytosol)
   Genes: NZ_CP016211_1_8272502_8273758
2. 5,10-methylenetetrahydromethanopterin:glycine hydroxymethyltransferase, EC 2.1.2.1
   L-Serine + H4MPT → H2O + Glycine + 5,10-Methylenetetrahydromethanopterin  (cytosol)
   Genes: NZ_CP016211_1_8272502_8273758 Closed in the default model.

photorespiration III
1. 5,10-Methylenetetrahydrofolate:glycine hydroxymethyltransferase, EC 2.1.2.1
   H2O + Glycine + 5-10-Methylenetetrahydrofolate ⇌ L-Serine + Tetrahydrofolate  (cytosol)
   Genes: NZ_CP016211_1_8272502_8273758
2. 5,10-methylenetetrahydromethanopterin:glycine hydroxymethyltransferase, EC 2.1.2.1
   L-Serine + H4MPT → H2O + Glycine + 5,10-Methylenetetrahydromethanopterin  (cytosol)
   Genes: NZ_CP016211_1_8272502_8273758 Closed in the default model.

pyrimidine nucleobases salvage I
1. UMP:diphosphate phospho-alpha-D-ribosyltransferase, EC 2.4.2.9
   PRPP + Uracil → H+ + PPi + UMP  (cytosol)

anthranilate degradation III (anaerobic)
1. Anthranilate:CoA ligase (AMP-forming), EC 6.2.1.32
   ATP + CoA + Anthranilate → AMP + PPi + Anthranilyl-CoA  (cytosol)
   Genes: NZ_CP016211_1_3716692_3718239
2. N-Methylanthranilate:CoA ligase (AMP-forming), EC 6.2.1.32
   ATP + CoA + N-Methylanthranilate → AMP + PPi + N-Methylanthraniloyl-CoA  (cytosol)
   Genes: NZ_CP016211_1_3716692_3718239

2-heptyl-3-hydroxy-4(1H)-quinolone biosynthesis
1. Anthranilate:CoA ligase (AMP-forming), EC 6.2.1.32
   ATP + CoA + Anthranilate → AMP + PPi + Anthranilyl-CoA  (cytosol)
   Genes: NZ_CP016211_1_3716692_3718239
2. N-Methylanthranilate:CoA ligase (AMP-forming), EC 6.2.1.32
   ATP + CoA + N-Methylanthranilate → AMP + PPi + N-Methylanthraniloyl-CoA  (cytosol)
   Genes: NZ_CP016211_1_3716692_3718239

aurachin RE biosynthesis
1. Anthranilate:CoA ligase (AMP-forming), EC 6.2.1.32
   ATP + CoA + Anthranilate → AMP + PPi + Anthranilyl-CoA  (cytosol)
   Genes: NZ_CP016211_1_3716692_3718239
2. N-Methylanthranilate:CoA ligase (AMP-forming), EC 6.2.1.32
   ATP + CoA + N-Methylanthranilate → AMP + PPi + N-Methylanthraniloyl-CoA  (cytosol)
   Genes: NZ_CP016211_1_3716692_3718239

aurachin A, B, C and D biosynthesis
1. Anthranilate:CoA ligase (AMP-forming), EC 6.2.1.32
   ATP + CoA + Anthranilate → AMP + PPi + Anthranilyl-CoA  (cytosol)
   Genes: NZ_CP016211_1_3716692_3718239
2. N-Methylanthranilate:CoA ligase (AMP-forming), EC 6.2.1.32
   ATP + CoA + N-Methylanthranilate → AMP + PPi + N-Methylanthraniloyl-CoA  (cytosol)
   Genes: NZ_CP016211_1_3716692_3718239

acridone alkaloid biosynthesis
1. chorismate pyruvate-lyase (amino-accepting; anthranilate-forming), EC 4.1.3.27
   NH3 + Chorismate → Pyruvate + H+ + H2O + Anthranilate  (cytosol)
   Genes: NZ_CP016211_1_10957723_10956398 and NZ_CP016211_1_6057544_6056990
2. Chorismate pyruvate-lyase (amino-accepting), EC 4.1.3.27
   L-Glutamine + Chorismate → Pyruvate + H+ + L-Glutamate + Anthranilate  (cytosol)
   Genes: NZ_CP016211_1_10957723_10956398 and NZ_CP016211_1_6057544_6056990

glycerol degradation II
1. glycerol:NAD+ 2-oxidoreductase, EC 1.1.1.6
   NAD + Glycerol ⇌ H+ + NADH + Glycerone  (cytosol)
2. ATP:glycerone phosphotransferase, EC 2.7.1.29
   ATP + Glycerone → H+ + ADP + Glycerone-phosphate  (cytosol)
   Genes: NZ_CP016211_1_1879219_1877579

prenylated FMNH2 biosynthesis
1. ATP:choline phosphotransferase, EC 2.7.1.32
   Choline + ATP → H+ + ADP + Phosphocholine  (cytosol)
   Genes: NZ_CP016211_1_4192927_4193790

phosphatidylcholine resynthesis via glycerophosphocholine
1. sn-Glycero-3-phosphocholine glycerophosphohydrolase, EC 3.1.4.46
   H2O + Glycerophosphocholine → H+ + Choline + Glycerol-3-phosphate  (cytosol)
2. sn-Glycero-3-phosphoethanolamine glycerophosphohydrolase, EC 3.1.4.46
   H2O + Glycerophosphoethanolamine → H+ + Aminoethanol + Glycerol-3-phosphate  (cytosol)

phospholipid remodeling (phosphatidylethanolamine, yeast)
1. sn-Glycero-3-phosphocholine glycerophosphohydrolase, EC 3.1.4.46
   H2O + Glycerophosphocholine → H+ + Choline + Glycerol-3-phosphate  (cytosol)
2. sn-Glycero-3-phosphoethanolamine glycerophosphohydrolase, EC 3.1.4.46
   H2O + Glycerophosphoethanolamine → H+ + Aminoethanol + Glycerol-3-phosphate  (cytosol)

glycerol degradation V
1. glycerol:NAD+ 2-oxidoreductase, EC 1.1.1.6
   NAD + Glycerol ⇌ H+ + NADH + Glycerone  (cytosol)

PRPP biosynthesis
1. ATP:D-ribose-5-phosphate diphosphotransferase, EC 2.7.6.1
   ATP + ribose-5-phosphate → H+ + AMP + PRPP  (cytosol)
   Genes: NZ_CP016211_1_12990371_12989451
2. ATP:D-ribose-5-phosphate diphosphotransferase, EC 2.7.6.1
   ATP + alpha-D-Ribose 5-phosphate → H+ + AMP + PRPP  (cytosol)
   Genes: NZ_CP016211_1_12990371_12989451

galactitol degradation
1. ATP:D-tagatose-6-phosphate 1-phosphotransferase, EC 2.7.1.11
   ATP + D-Tagatose 6-phosphate → H+ + ADP + D-Tagatose 1,6-biphosphate  (cytosol)
   Genes: NZ_CP016211_1_8790192_8789083
2. D-tagatose 1,6-bisphosphate D-glyceraldehyde-3-phosphate-lyase (glycerone-phosphate-forming), EC 4.1.2.40
   D-Tagatose 1,6-biphosphate ⇌ Glycerone-phosphate + Glyceraldehyde3-phosphate  (cytosol)

D-tagatose degradation
1. D-tagatose 1,6-bisphosphate D-glyceraldehyde-3-phosphate-lyase (glycerone-phosphate-forming), EC 4.1.2.40
   D-Tagatose 1,6-biphosphate ⇌ Glycerone-phosphate + Glyceraldehyde3-phosphate  (cytosol)

pyrimidine ribonucleosides salvage III
1. Uridine ribohydrolase, EC 3.2.2.3
   H2O + Uridine ⇌ Uracil + D-Ribose  (cytosol)
   Genes: NZ_CP016211_1_10354344_10352638 or NZ_CP016211_1_10490179_10488458 or NZ_CP016211_1_12186073_12187845 or NZ_CP016211_1_12264255_12265820 or NZ_CP016211_1_456487_455006 or NZ_CP016211_1_9712462_9710978
2. Uridine ribohydrolase, EC 3.2.2.3
   H2O + Uridine ⇌ Uracil + beta-D-Ribofuranose  (cytosol)
   Genes: NZ_CP016211_1_10354344_10352638 or NZ_CP016211_1_10490179_10488458 or NZ_CP016211_1_12186073_12187845 or NZ_CP016211_1_12264255_12265820 or NZ_CP016211_1_456487_455006 or NZ_CP016211_1_9712462_9710978

canavanine biosynthesis
1. L-Citrulline:L-aspartate ligase (AMP-forming), EC 6.3.4.5
   ATP + Citrulline + L-Aspartate → 2 H+ + AMP + PPi + L-Argininosuccinate  (cytosol)
   Genes: NZ_CP016211_1_334368_335564
2. 2-(Nomega-L-arginino)succinate arginine-lyase (fumarate-forming), EC 4.3.2.1
   L-Argininosuccinate ⇌ Fumarate + L-Arginine  (cytosol)
   Genes: NZ_CP016211_1_339049_340221

lactose degradation III
1. Lactose galactohydrolase, EC 3.2.1.23
   H2O + LACT → D-Glucose + Galactose  (cytosol)
   Genes: NZ_CP016211_1_3885881_3887230
2. Lactose galactohydrolase, EC 3.2.1.23
   H2O + LACT → Galactose + ALPHA-D-GLUCOSE  (cytosol)
   Genes: NZ_CP016211_1_3885881_3887230

cannabinoid biosynthesis
1. Butanoate:CoA ligase (AMP-forming), EC 6.2.1.3
   ATP + CoA + Butyrate → H+ + AMP + PPi + Butyryl-CoA  (cytosol)
   Genes: NZ_CP016211_1_3178765_3177107 or NZ_CP016211_1_8035428_8036978

AC-BUT-COATRANS
1. Butanoyl-CoA:acetate CoA-transferase, EC 2.8.3.1, 2.8.3.8
   Acetate + Butyryl-CoA ⇌ Acetyl-CoA + Butyrate  (cytosol)
   Genes: NZ_CP016211_1_7473151_7472519 and NZ_CP016211_1_7473909_7473172

aldoxime degradation
1. Nicotinamide amidohydrolase, EC 3.5.1.19
   H2O + Nicotinamide → NH3 + Niacin  (cytosol)

sphingolipid biosynthesis (yeast)
1. Palmitoyl-CoA:L-serine C-palmitoyltransferase (decarboxylating), EC 2.3.1.50
   H+ + L-Serine + Palmitoyl-CoA → CO2 + CoA + 3-Dehydrosphinganine  (cytosol)
   Genes: NZ_CP016211_1_6216158_6215067
2. Sphinganine:NADP+ 3-oxidoreductase, EC 1.1.1.102
   NADP + Sphinganine ⇌ H+ + NADPH + 3-Dehydrosphinganine  (cytosol)

4-hydroxybenzoate biosynthesis IV (plants)
1. 4-hydroxybenzaldehyde:NAD+ oxidoreductase, EC 1.2.1.28
   H2O + NAD + p-Hydroxybenzaldehyde ⇌ 2 H+ + NADH + 4-Hydroxybenzoate  (cytosol)
   Genes: NZ_CP016211_1_13020387_13018873 or NZ_CP016211_1_15517310_15515865 or NZ_CP016211_1_6107594_6108952 or NZ_CP016211_1_6728941_6727532
2. 3-hydroxybenzaldehyde:NAD+ oxidoreductase, EC 1.2.1.28
   H2O + NAD + 3-Hydroxybenzaldehyde ⇌ 2 H+ + NADH + 3-Hydroxybenzoate  (cytosol)
   Genes: NZ_CP016211_1_13020387_13018873 or NZ_CP016211_1_15517310_15515865 or NZ_CP016211_1_6107594_6108952 or NZ_CP016211_1_6728941_6727532

4-chlorobenzoate degradation
1. 4-hydroxybenzoate,NADPH:oxygen oxidoreductase (3-hydroxylating), EC 1.14.13.2
   H+ + O2 + NADPH + 4-Hydroxybenzoate → H2O + NADP + Protocatechuate  (cytosol)
   Genes: NZ_CP016211_1_11726585_11727853 or NZ_CP016211_1_13284758_13286059

4-methylphenol degradation to protocatechuate
1. 4-hydroxybenzoate,NADPH:oxygen oxidoreductase (3-hydroxylating), EC 1.14.13.2
   H+ + O2 + NADPH + 4-Hydroxybenzoate → H2O + NADP + Protocatechuate  (cytosol)
   Genes: NZ_CP016211_1_11726585_11727853 or NZ_CP016211_1_13284758_13286059

bisphenol A degradation
1. 4-hydroxybenzoate,NADPH:oxygen oxidoreductase (3-hydroxylating), EC 1.14.13.2
   H+ + O2 + NADPH + 4-Hydroxybenzoate → H2O + NADP + Protocatechuate  (cytosol)
   Genes: NZ_CP016211_1_11726585_11727853 or NZ_CP016211_1_13284758_13286059

polybrominated dihydroxylated diphenyl ethers biosynthesis
1. chorismate pyruvate-lyase (4-hydroxybenzoate-forming), EC 4.1.3.40
   Chorismate → Pyruvate + 4-Hydroxybenzoate  (cytosol)
2. 4-hydroxybenzoate,NADPH:oxygen oxidoreductase (3-hydroxylating), EC 1.14.13.2
   H+ + O2 + NADPH + 4-Hydroxybenzoate → H2O + NADP + Protocatechuate  (cytosol)
   Genes: NZ_CP016211_1_11726585_11727853 or NZ_CP016211_1_13284758_13286059

spongiadioxin C biosynthesis
1. chorismate pyruvate-lyase (4-hydroxybenzoate-forming), EC 4.1.3.40
   Chorismate → Pyruvate + 4-Hydroxybenzoate  (cytosol)
2. 4-hydroxybenzoate,NADPH:oxygen oxidoreductase (3-hydroxylating), EC 1.14.13.2
   H+ + O2 + NADPH + 4-Hydroxybenzoate → H2O + NADP + Protocatechuate  (cytosol)
   Genes: NZ_CP016211_1_11726585_11727853 or NZ_CP016211_1_13284758_13286059

phenol degradation II (anaerobic)
1. 4-Hydroxybenzoate:CoA ligase (AMP-forming), EC 6.2.1.27
   ATP + CoA + 4-Hydroxybenzoate → AMP + PPi + 4-Hydroxybenzoyl-CoA  (cytosol)
   Genes: NZ_CP016211_1_3716692_3718239 or NZ_CP016211_1_8235766_8237379

4-hydroxybenzoate biosynthesis II (bacteria)
1. chorismate pyruvate-lyase (4-hydroxybenzoate-forming), EC 4.1.3.40
   Chorismate → Pyruvate + 4-Hydroxybenzoate  (cytosol)

ubiquinol-8 biosynthesis (eukaryotic)
1. chorismate pyruvate-lyase (4-hydroxybenzoate-forming), EC 4.1.3.40
   Chorismate → Pyruvate + 4-Hydroxybenzoate  (cytosol)

tetrahydromethanopterin biosynthesis
1. chorismate pyruvate-lyase (4-hydroxybenzoate-forming), EC 4.1.3.40
   Chorismate → Pyruvate + 4-Hydroxybenzoate  (cytosol)
2. 2-amino-4-hydroxy-6-(D-erythro-1,2,3-trihydroxypropyl)-7,8-dihydropteridine glycolaldehyde-lyase, EC 4.1.2.25
   Dihydroneopterin → Glycolaldehyde + 6-hydroxymethyl dihydropterin  (cytosol)

phenolphthiocerol biosynthesis
1. chorismate pyruvate-lyase (4-hydroxybenzoate-forming), EC 4.1.3.40
   Chorismate → Pyruvate + 4-Hydroxybenzoate  (cytosol)

p-HBAD biosynthesis
1. chorismate pyruvate-lyase (4-hydroxybenzoate-forming), EC 4.1.3.40
   Chorismate → Pyruvate + 4-Hydroxybenzoate  (cytosol)

polybrominated phenols biosynthesis
1. chorismate pyruvate-lyase (4-hydroxybenzoate-forming), EC 4.1.3.40
   Chorismate → Pyruvate + 4-Hydroxybenzoate  (cytosol)

CMP-2-keto-3-deoxy-D-glycero-D-galacto-nononate biosynthesis
1. ATP:D-mannose 6-phosphotransferase, EC 2.7.1.7
   ATP + D-Mannose → H+ + ADP + D-mannose-6-phosphate  (cytosol)

nicotinate degradation III
1. 2,3-Dimethylmalate pyruvate-lyase, EC 4.1.3.32
   2,3-Dimethylmalate ⇌ Pyruvate + Propionate  (cytosol)
   Genes: NZ_CP016211_1_1549120_1548266

plastoquinol-9 biosynthesis I
1. Phenylpyruvate:oxygen oxidoreductase (hydroxylating,decarboxylating), EC 1.13.11.27
   O2 + Phenylpyruvate → CO2 + 2-Hydroxyphenylacetate  (cytosol)
   Genes: NZ_CP016211_1_1553640_1552621
2. 4-Hydroxyphenylpyruvate:oxygen oxidoreductase (hydroxylating,decarboxylating), EC 1.13.11.27
   O2 + p-hydroxyphenylpyruvate → CO2 + Homogentisate  (cytosol)
   Genes: NZ_CP016211_1_1553640_1552621

terrequinone A biosynthesis
1. L-Tryptophan:phenylpyruvate aminotransferase, EC 2.6.1.28
   L-Tryptophan + Phenylpyruvate ⇌ Indolepyruvate + L-Phenylalanine  (cytosol)
2. methionine--phenylpyruvate transaminase, EC 2.6.1.28
   L-Phenylalanine + 4-methylthio 2-oxobutyrate ⇌ L-Methionine + Phenylpyruvate  (cytosol)

UDP-alpha-D-galacturonate biosynthesis I (from UDP-D-glucuronate)
1. UDPglucuronate 4-epimerase, EC 5.1.3.6
   UDPglucuronate ⇌ UDPgalacturonate  (cytosol)
   Genes: NZ_CP016211_1_9782063_9781134

L-ascorbate biosynthesis V (euglena, D-galacturonate pathway)
1. UDPglucuronate 4-epimerase, EC 5.1.3.6
   UDPglucuronate ⇌ UDPgalacturonate  (cytosol)
   Genes: NZ_CP016211_1_9782063_9781134

L-citrulline degradation
1. Carbamoyl-phosphate:L-ornithine carbamoyltransferase, EC 2.1.3.3
   Carbamoylphosphate + Ornithine → H+ + Phosphate + Citrulline  (cytosol)